MapMan bin: External stimuli response > symbiont > symbiosis signalling pathway > CCaMK-IPD3 kinase complex
Species: Secale cereale
Database: MapMan bin assignment (PLAZA 5.0)
Identifier: 26.10.1.5
Parent bin: External stimuli response > symbiont > symbiosis signalling pathway
Child terms with annotated genes: External stimuli response > symbiont > symbiosis signalling pathway > CCaMK-IPD3 kinase complex > component CCaMK (1); External stimuli response > symbiont > symbiosis signalling pathway > CCaMK-IPD3 kinase complex > component IPD3/CYCLOPS (2)

External stimuli response > symbiont > symbiosis signalling pathway > CCaMK-IPD3 kinase complex > component CCaMK (1):
GWHGASIY003998

External stimuli response > symbiont > symbiosis signalling pathway > CCaMK-IPD3 kinase complex > component IPD3/CYCLOPS (2):
- GWHGASIY031643
- GWHGASIY022618
